Organism: Halovibrio variabilis. Proteins placed by automatic annotation (unreviewed entries).

Other members. Genes: HVA01_29210 (A0A511URR8), HVA01_30610 (A0A511US63)

Pathway: siroheme biosynthesis (porphyrin-containing compound metabolism) in Halovibrio variabilis.
